Phenylalanine, tyrosine and tryptophan biosynthesis in Erysipelatoclostridium sp1 (metagenomic species pangenome msp_0188)
Subsystem of Gut microbiome atlas model msp_0188, a genome-scale metabolic model of Erysipelatoclostridium sp1 (metagenomic species pangenome msp_0188). It holds 19 reactions.
The model file names no subsystems; reactions are grouped by the subsystem or pathway that their identifiers have in BiGG, VMH, KEGG or MetaCyc, so a group may be only a fragment of its pathway.

1. L-Serine hydro-lyase (adding indoleglycerol-phosphate) (rxn00474), EC 4.2.1.20
   L-Serine + indol -> H2O + L-Tryptophan  (cytosol)

2. L-Arogenate hydro-lyase (decarboxylating) (rxn00490), EC 4.2.1.51, 4.2.1.91
   H+ + Pretyrosine -> H2O + CO2 + L-Phenylalanine  (cytosol)

3. L-Aspartate:2-oxoglutarate aminotransferase (rxn01270), EC 2.6.1.57, 2.6.1.78
   Oxaloacetate + Pretyrosine <-> L-Aspartate + Prephenate  (cytosol)

4. Prephenate hydro-lyase (decarboxylating) (rxn01000), EC 4.2.1.51, 4.2.1.91
   H+ + Prephenate -> H2O + CO2 + Phenylpyruvate  (cytosol)

5. Prephenate:NAD+ oxidoreductase(decarboxylating) (rxn01268), EC 1.3.1.12, 1.3.1.43, 1.3.1.52
   NAD + Prephenate -> NADH + CO2 + p-hydroxyphenylpyruvate  (cytosol)

6. Phosphoenolpyruvate:D-erythrose-4-phosphate (rxn01332), EC 2.5.1.54, 4.1.2.15
   H2O + Phosphoenolpyruvate + D-Erythrose4-phosphate -> Phosphate + H+ + DAHP  (cytosol)

7. 2-Dehydro-3-deoxy-D-arabino-heptonate 7-phosphate phosphate-lyase (rxn02212), EC 4.2.3.4, 4.6.1.3
   DAHP -> Phosphate + H+ + 5-Dehydroquinate  (cytosol)

8. 3-Dehydroquinate hydro-lyase (rxn02213), EC 4.2.1.10
   5-Dehydroquinate -> H2O + 3-Dehydroshikimate  (cytosol)

9. Shikimate:NADP+ 5-oxidoreductase (rxn01740), EC 1.1.1.25, 1.1.1.282
   NADP + Shikimate <-> NADPH + H+ + 3-Dehydroshikimate  (cytosol)

10. (1S,2R)-1-C-(indol-3-yl)glycerol 3-phosphate (rxn01682), EC 4.1.2.8, 4.2.1.20
   Glyceraldehyde3-phosphate + indol -> Indoleglycerol phosphate  (cytosol)

11. ATP:shikimate 3-phosphotransferase (rxn01739), EC 2.7.1.71
   ATP + Shikimate -> ADP + 3-phosphoshikimate  (cytosol)

12. Phosphoenolpyruvate:3-phosphoshikimate (rxn02476), EC 2.5.1.19
   Phosphoenolpyruvate + 3-phosphoshikimate <-> Phosphate + H+ + 5-O--1-Carboxyvinyl-3-phosphoshikimate  (cytosol)

13. 5-O-(1-Carboxyvinyl)-3-phosphoshikimate phosphate-lyase (rxn01255), EC 4.2.3.5
   5-O--1-Carboxyvinyl-3-phosphoshikimate -> Phosphate + H+ + Chorismate  (cytosol)

14. Chorismate pyruvate-lyase (amino-accepting) (rxn00726), EC 4.1.3.27
   NH3 + Chorismate -> H2O + Pyruvate + H+ + Anthranilate  (cytosol)

15. N-(5-Phospho-D-ribosyl)anthranilate:pyrophosphate (rxn00791), EC 2.4.2.18
   Anthranilate + PRPP -> PPi + N-5-phosphoribosyl-anthranilate  (cytosol)

16. N-(5-Phospho-beta-D-ribosyl)anthranilate ketol-isomerase (rxn02508), EC 5.3.1.24
   N-5-phosphoribosyl-anthranilate <-> 1-(2-carboxyphenylamino)-1-deoxyribulose 5-phosphate  (cytosol)

17. 1-(2-Carboxyphenylamino)-1-deoxy-D-ribulose-5-phosphate (rxn02507), EC 4.1.1.48
   H+ + 1-(2-carboxyphenylamino)-1-deoxyribulose 5-phosphate -> H2O + CO2 + Indoleglycerol phosphate  (cytosol)

18. Chorismate pyruvate-lyase (amino-accepting) (rxn00727), EC 4.1.3.27
   L-Glutamine + Chorismate -> Pyruvate + L-Glutamate + H+ + Anthranilate  (cytosol)

19. Chorismate pyruvatemutase (rxn01256), EC 5.4.99.5
   Chorismate -> Prephenate  (cytosol)